Organism: Glycine max
Source: MapMan bin assignment (MapMan store resource 533)

Genes assigned to this bin (13):
ATG8d ATG8i LOC100500165 LOC100527345 LOC100784677 LOC100305892 LOC100500023 LOC100818620 LOC100818315 ATG8C glyma.15g188600 LOC100499835 LOC100781703

MapMan bin: Protein homeostasis > autophagy > phagophore expansion > ATG8-phosphatidylethanolamine conjugation system > ubiquitin-fold protein (ATG8)
Identifier: 19.3.3.4.1
Parent bin: Protein homeostasis > autophagy > phagophore expansion > ATG8-phosphatidylethanolamine conjugation system
